Protoheme biosynthesis in Paraburkholderia antibiotica

Class: Porphyrin-containing compound metabolism. Proteins placed by automatic annotation (unreviewed entries).

Sub-pathway: protoheme from protoporphyrin-IX
Step 1 of 1: protoporphyrin ferrochelatase (EC 4.98.1.1); coproporphyrin ferrochelatase (EC 4.99.1.9). Genes: hemH (HHL14_07700, A0A7X9X3H2)
  heme b + 2 H(+) = protoporphyrin IX + Fe(2+) [RHEA:22584]
  Fe-coproporphyrin III + 2 H(+) = coproporphyrin III + Fe(2+) [RHEA:49572]

Not placed at a step:
Other members. Genes: HHL14_09095 (A0A7X9X3Y8)
